L-lysine biosynthesis via DAP pathway in Methanohalophilus mahii DSM 5219

Class: Amino-acid biosynthesis. Proteins placed by automatic annotation (unreviewed entries).

Sub-pathway: (S)-tetrahydrodipicolinate from L-aspartate
Step 1 of 4: aspartate kinase (EC 2.7.2.4). Genes: Mmah_0221 (D5E9A3)
  L-aspartate + ATP = 4-phospho-L-aspartate + ADP [RHEA:23776]
Step 2 of 4: aspartate-semialdehyde dehydrogenase (EC 1.2.1.11). Genes: asd (Mmah_1173, D5EBX7)
  L-aspartate 4-semialdehyde + phosphate + NADP(+) = 4-phospho-L-aspartate + NADPH + H(+) [RHEA:24284]
Step 3 of 4: 4-hydroxy-tetrahydrodipicolinate synthase (EC 4.3.3.7). Genes: dapA (Mmah_1218, D5EC21)
  L-aspartate 4-semialdehyde + pyruvate = (2S,4S)-4-hydroxy-2,3,4,5-tetrahydrodipicolinate + H2O + H(+) [RHEA:34171]
Step 4 of 4: 4-hydroxy-tetrahydrodipicolinate reductase (EC 1.17.1.8). Genes: dapB (Mmah_1219, D5EC22)
  (S)-2,3,4,5-tetrahydrodipicolinate + NADP(+) + H2O = (2S,4S)-4-hydroxy-2,3,4,5-tetrahydrodipicolinate + NADPH + H(+) [RHEA:35331]
  (S)-2,3,4,5-tetrahydrodipicolinate + NAD(+) + H2O = (2S,4S)-4-hydroxy-2,3,4,5-tetrahydrodipicolinate + NADH + H(+) [RHEA:35323]

Sub-pathway: L-lysine from DL-2,6-diaminopimelate
Step 1 of 1: diaminopimelate decarboxylase (EC 4.1.1.20). Genes: lysA (Mmah_0892, D5EB64)
  meso-2,6-diaminopimelate + H(+) = L-lysine + CO2 [RHEA:15101]
